Organism: Salinicoccus hispanicus. Proteins placed by automatic annotation (unreviewed entries).

Sub-pathway: AMP from ADP
Step 1 of 1: adenylate kinase (EC 2.7.4.3). Genes: adk (GQ671_10985, A0A6N8U817)
  AMP + ATP = 2 ADP [RHEA:12973]

Sub-pathway: AMP from adenine
Step 1 of 1: adenine phosphoribosyltransferase (EC 2.4.2.7). Genes: apt (GQ671_01815, A0A6N8TZB0)
  AMP + diphosphate = 5-phospho-alpha-D-ribose 1-diphosphate + adenine [RHEA:16609]

Pathway: AMP biosynthesis via salvage pathway (purine metabolism) in Salinicoccus hispanicus.
